L-proline degradation into L-glutamate in Amycolatopsis antarctica

Class: Amino-acid degradation. Proteins placed by automatic annotation (unreviewed entries).

Sub-pathway: L-glutamate from L-proline
Step 1 of 2: proline dehydrogenase (EC 1.5.5.2). Genes: CFN78_25710 (A0A263CW11), CFN78_00425 (A0A263D8A9)
  L-proline + a quinone = (S)-1-pyrroline-5-carboxylate + a quinol + H(+) [RHEA:23784]
Step 2 of 2: L-glutamate gamma-semialdehyde dehydrogenase (EC 1.2.1.88). Genes: pruA (CFN78_25705, A0A263CW20), pruA (CFN78_09325, A0A263D8D0)
  L-glutamate 5-semialdehyde + NAD(+) + H2O = L-glutamate + NADH + 2 H(+) [RHEA:30235]
